Pantothenate biosynthesis I

Organism: Vitis vinifera
Source: Plant Reactome R-VVN-1119496; GO: pantothenate biosynthetic process (GO:0015940)

Inferred computationally, by protein orthology, from the curated rice pathway; names of forms and residue numbers follow that pathway's proteins.

Parent pathway: Cofactor biosyntheses

Steps, following the curated links (steps without a link are placed after those that make their inputs):

1. Branched-chain amino acid aminotransferase
Reaction: 2OG + L-Val => KIV + L-Glu
Location: cytosol
Catalysed by: Vitvi07g04666, branched-chain-amino-acid:2-oxoglutarate transaminase activity (EC 2.6.1.42)
Where:
  2OG = 2-oxoglutarate(2-)
  L-Val = L-valine zwitterion
  KIV = 3-methyl-2-oxobutanoate
  L-Glu = L-glutamate(1-)
Follows, from another pathway: dihydroxy-acid dehydratase (in Valine biosynthesis)
Next: step 2

2. 3-methyl-2-oxobutanoate hydroxymethyltransferase
Reaction: 5,10-methylene-THF + KIV + H2O => 2-dehydropantoate + THF
Location: cytosol
Catalysed by: Vitvi15g01089, 3-methyl-2-oxobutanoate hydroxymethyltransferase activity (EC 2.1.2.11)
Where:
  5,10-methylene-THF = (6R)-5,10-methylenetetrahydrofolic acid
  2-dehydropantoate = 2-dehydropantoic acid
  THF = (6S)-5,6,7,8-tetrahydrofolate(2-)

3. Pantoate--beta-alanine ligase
Reaction: L-pantoate + b-Ala + ATP => PanK + PPi + AMP
Location: cytosol
Catalysed by: Vitvi07g00824, pantoate-beta-alanine ligase activity (EC 6.3.2.1)
Where:
  L-pantoate = (R)-pantoate
  b-Ala = beta-alanine zwitterion
  PanK = (R)-pantothenate
Leads on, in another pathway, to: Pantothenate kinase (in Pantothenate and coenzyme A biosynthesis III)

Genes (3): Vitvi07g00824, Vitvi07g04666, Vitvi15g01089